Pathway: Galactose metabolism - Pseudomonas brenneri
KEGG pathway pbre00052
Organism: Pseudomonas brenneri (Prokaryotes > Bacteria > other Gammaproteobacteria > Pseudomonas)
The steps and any description are KEGG's general ones. This genome's genes are matched to them by orthology.
Class: Metabolism > Carbohydrate metabolism

Galactonate degradation, De Ley-Doudoroff pathway, galactonate => glycerate-3P (module M00552, complete in this genome):
1) D-Galactonate => 2-Dehydro-3-deoxy-D-galactonate. D-Galactonate <=> 2-Dehydro-3-deoxy-D-galactonate + H2O (R03033, EC 4.2.1.6). Catalysed by galactonate dehydratase: dgoD (QDY63_01525).
2) 2-Dehydro-3-deoxy-D-galactonate => 2-Dehydro-3-deoxy-6-phospho-D-galactonate. ATP + 2-Dehydro-3-deoxy-D-galactonate <=> ADP + 2-Dehydro-3-deoxy-6-phospho-D-galactonate (R03387, EC 2.7.1.58). Catalysed by 2-dehydro-3-deoxygalactonokinase: QDY63_01515.
3) 2-Dehydro-3-deoxy-6-phospho-D-galactonate => D-Glyceraldehyde 3-phosphate. 2-Dehydro-3-deoxy-6-phospho-D-galactonate <=> Pyruvate + D-Glyceraldehyde 3-phosphate (R01064, EC 4.1.2.21). Catalysed by 2-dehydro-3-deoxyphosphogalactonate aldolase: QDY63_01520.
4) D-Glyceraldehyde 3-phosphate => 3-Phospho-D-glyceroyl phosphate. D-Glyceraldehyde 3-phosphate + Orthophosphate + NAD+ <=> 3-Phospho-D-glyceroyl phosphate + NADH + H+ (R01061, EC 1.2.1.12). Catalysed by glyceraldehyde 3-phosphate dehydrogenase (phosphorylating): QDY63_20600, gap (QDY63_23055).
5) 3-Phospho-D-glyceroyl phosphate => 3-Phospho-D-glycerate. ATP + 3-Phospho-D-glycerate <=> ADP + 3-Phospho-D-glyceroyl phosphate (R01512, EC 2.7.2.3). Catalysed by phosphoglycerate kinase: QDY63_27865.

Further reactions:
UDP-alpha-D-galactose <=> UDP-glucose. UDP-glucose <=> UDP-alpha-D-galactose (R00291, EC 5.1.3.2). Catalysed by UDP-glucose 4-epimerase: QDY63_03725, galE (QDY63_19875).
alpha-D-Glucose <=> alpha-D-Glucose 6-phosphate. ATP + alpha-D-Glucose <=> ADP + alpha-D-Glucose 6-phosphate (R01786, EC 2.7.1.2). Catalysed by glucokinase: QDY63_23045.
D-Glucose 1-phosphate <=> UDP-glucose. UTP + D-Glucose 1-phosphate <=> Diphosphate + UDP-glucose (R00289, EC 2.7.7.9). Catalysed by UTP--glucose-1-phosphate uridylyltransferase: galU (QDY63_14560).
D-Glucose 1-phosphate <=> alpha-D-Glucose 6-phosphate (R00959, EC 5.4.2.2). Catalysed by phosphoglucomutase: pgm (QDY63_15625).

Modules complete in this genome:
Galactonate degradation, De Ley-Doudoroff pathway, galactonate => glycerate-3P (M00552)
